A KEGG organism pathway
Organism: Streptomyces phytohabitans (Prokaryotes > Bacteria > Actinomycetota > Streptomyces)
Projected from a reference pathway through KEGG orthologs, so not all of it need apply to this organism.
Only part of this genome's gene assignments is listed here.

## Reactions
D-Arginine => D-Ornithine. D-Arginine + H2O <=> D-Ornithine + Urea (R02458, EC 3.5.3.10). Catalysed by guanidinobutyrase / D-arginase: speB (ABXR15_18195).
L-Alanine <=> D-Alanine (R00401, EC 5.1.1.1). Catalysed by alanine racemase: alr (ABXR15_09575).
D-Glutamine => D-Glutamate. D-Glutamine + H2O <=> D-Glutamate + Ammonia (R01579, EC 3.5.1.2). Catalysed by phosphoribosylformylglycinamidine synthase subunit PurQ / glutaminase: purQ (ABXR15_14415).
D-Glutamate => UDP-N-acetylmuramoyl-L-alanyl-D-glutamate. ATP + UDP-N-acetylmuramoyl-L-alanine + D-Glutamate <=> ADP + Orthophosphate + UDP-N-acetylmuramoyl-L-alanyl-D-glutamate (R02783, EC 6.3.2.9). Catalysed by UDP-N-acetylmuramoylalanine--D-glutamate ligase: murD (ABXR15_21825).
LL-2,6-Diaminoheptanedioate <=> meso-2,6-Diaminoheptanedioate (R02735, EC 5.1.1.7). Catalysed by diaminopimelate epimerase: dapF (ABXR15_05315).
meso-2,6-Diaminoheptanedioate => L-Lysine. meso-2,6-Diaminoheptanedioate <=> L-Lysine + CO2 (R00451, EC 4.1.1.20). Catalysed by diaminopimelate decarboxylase: ABXR15_16950.

The pathway described above: D-Amino acid metabolism - Streptomyces phytohabitans
KEGG pathway spih00470
Class: Metabolism > Metabolism of other amino acids
